Cell wall organisation > cutin and suberin > cuticular lipid formation > monoacylglyceryl ester monomer biosynthesis > suberin sn-glycerol-3-phosphate acyltransferase
Fragaria vesca, MapMan bin assignment (PLAZA 5.0)

Identifier: 21.9.1.5.2
Parent bin: Cell wall organisation > cutin and suberin > cuticular lipid formation > monoacylglyceryl ester monomer biosynthesis

Genes assigned to this bin (1):
- FvH4_7g22870
